Mycobactin biosynthesis in Actinoplanes campanulatus

Class: Siderophore biosynthesis. Proteins placed by automatic annotation (unreviewed entries).

Other members. Genes: FHR83_003131 (A0A7W5AFN9)
